One subsystem of Pfuscoglaucum (Penicillium-GEMs), a genome-scale metabolic model of Penicillium fuscoglaucum: 9 reactions and 7 genes.
The model file names no subsystems; reactions are grouped by the subsystem or pathway that their identifiers have in BiGG, VMH, KEGG or MetaCyc, so a group may be only a fragment of its pathway.

1. no name ENZRXN-13371
   ATP + 5-phospho-alpha-D-ribose 1-diphosphate + H+ → diphosphate + 1-(5-phospho-beta-D-ribosyl)-ATP  (CCO-CYTOSOL)
   Genes: PfusFM041S068-3g09529

2. no name ENZRXN-13373
   1-(5-phospho-beta-D-ribosyl)-ATP + H2O → 1-(5-phospho-beta-D-ribosyl)-AMP + diphosphate + 2 H+  (CCO-CYTOSOL)
   Genes: PfusFM041S032-1g06004

3. no name ENZRXN-13374
   H2O + 1-(5-phospho-beta-D-ribosyl)-AMP → 1-(5-phospho-beta-D-ribosyl)-5-[(5-phosphoribosylamino)methylideneamino]imidazole-4-carboxamide  (CCO-CYTOSOL)
   Genes: PfusFM041S032-1g06004

4. no name ENZRXN-2787
   1-(5-phospho-beta-D-ribosyl)-5-[(5-phosphoribosylamino)methylideneamino]imidazole-4-carboxamide → phosphoribulosylformimino-AICAR-phosphate  (CCO-CYTOSOL)
   Genes: PfusFM041S005-1g01358

5. Imidazole glycerol phosphate synthase cyclase subunit (EC 4.1.3.-)
   L-glutamine + phosphoribulosylformimino-AICAR-phosphate → L-glutamate + H+ + D-erythro-imidazole-glycerol-phosphate + 5-amino-1-(5-phospho-D-ribosyl)imidazole-4-carboxamide  (CCO-CYTOSOL)
   Genes: PfusFM041S148-1g12857 or PfusFM041S148-1g12858

6. no name IMIDPHOSDEHYD-ENZRXN
   D-erythro-imidazole-glycerol-phosphate → imidazole acetol-phosphate + H2O  (CCO-CYTOSOL)
   Genes: PfusFM041S047-1g07735

7. no name ENZRXN-13402
   imidazole acetol-phosphate + L-glutamate → L-histidinol-phosphate + 2-oxoglutarate  (CCO-CYTOSOL)
   Genes: PfusFM041S041-1g07079

8. no name ENZRXN-13381
   histidinol + NAD+ ⇌ H+ + histidinal + NADH  (CCO-CYTOSOL)
   Genes: PfusFM041S032-1g06004

9. no name HISTALDEHYD-ENZRXN
   histidinal + NAD+ + H2O → L-histidine + NADH + 2 H+  (CCO-CYTOSOL)
   Genes: PfusFM041S032-1g06004

Genes: PfusFM041S032-1g06004, PfusFM041S148-1g12857, PfusFM041S148-1g12858, PfusFM041S068-3g09529, PfusFM041S041-1g07079, PfusFM041S005-1g01358, PfusFM041S047-1g07735

Subsystem: L-histidine biosynthesis